Organism: Ceratophyllum demersum
Source: MapMan bin assignment (PLAZA 5.0)

SNF1-related SnRK1 complex (12):
CDE04G0841, CDE02G4068, CDE04G0971, CDE08G0356, CDE02G3087, CDE05G1334, CDE06G0312, CDE08G0246, CDE07G0442, CDE01G0552, CDE05G2787, CDE12G0773

SNF1-related (9):
CDE01G0671, CDE02G1423, CDE04G1211, CDE06G0146, CDE06G0311, CDE06G0503, CDE06G1498, CDE08G0374, CDE12G0045

SNF1-related (20):
CDE01G0093, CDE01G0757, CDE02G0784, CDE02G2380, CDE02G2397, CDE02G3700, CDE03G0010, CDE04G0737, CDE04G2708, CDE04G2847, CDE05G0376, CDE05G2040, CDE05G2111, CDE05G3232, CDE06G0462, CDE06G1447, CDE06G1709, CDE11G1011, CDE12G0401, CDE12G0559

Subgroup 4 (24):
CDE09G0784, CDE05G2356, CDE04G3489, CDE02G1956, CDE04G0910, CDE06G1004, CDE05G0766, CDE04G1771, CDE04G3232, CDE02G1274, CDE10G1302, CDE08G0257, CDE08G1476, CDE04G2725, CDE04G3572, CDE08G0509, CDE07G1009, CDE07G0306, CDE02G0329, CDE06G1531, CDE05G0742, CDE04G0222, CDE02G2299, CDE06G2445

Subgroup 5 (7):
CDE03G0231, CDE04G2039, CDE04G3333, CDE06G1744, CDE07G0513, CDE09G0534, CDE11G0094

Subgroup 6 (3):
CDE10G0067 CDE12G0969 CDE10G0398

PEP carboxylase (5):
CDE04G2357, CDE06G0882, CDE04G3453, CDE04G1912, CDE06G2794

Subgroup 8 (1):
CDE07G1595

MapMan bin: Protein modification > phosphorylation > CAMK protein kinase superfamily
Identifier: 18.4.5
Parent bin: Protein modification > phosphorylation
Child terms with annotated genes: Protein modification > phosphorylation > CAMK protein kinase superfamily > SNF1-related SnRK1 kinase complex (12); Protein modification > phosphorylation > CAMK protein kinase superfamily > SNF1-related protein kinase (SnRK2) (9); Protein modification > phosphorylation > CAMK protein kinase superfamily > SNF1-related protein kinase (SnRK3) (20); Protein modification > phosphorylation > CAMK protein kinase superfamily > protein kinase (CDPK) (24); Protein modification > phosphorylation > CAMK protein kinase superfamily > protein kinase (CRK) (7); Protein modification > phosphorylation > CAMK protein kinase superfamily > protein kinase (PEPRK) (3); Protein modification > phosphorylation > CAMK protein kinase superfamily > PEP carboxylase kinase (PPCK) (5); Protein modification > phosphorylation > CAMK protein kinase superfamily > protein kinase (GRIK) (1)
